Nicotinate and nicotinamide metabolism - Neisseria meningitidis M01-240355 (serogroup B)
KEGG pathway nms00760
Organism: Neisseria meningitidis M01-240355 (serogroup B) (Prokaryotes > Bacteria > Betaproteobacteria > Neisseria)
Derived from the reference map by orthology, which does not show that the pathway is active here.
Class: Metabolism > Metabolism of cofactors and vitamins

[NAD biosynthesis, aspartate => quinolinate => NAD (module M00115, complete in this genome)]
(1) L-Aspartate => Iminoaspartate. L-Aspartate + Oxygen <=> Iminoaspartate + Hydrogen peroxide (R00481, EC 1.4.3.16). Catalysed by L-aspartate oxidase: nadB (NMBM01240355_0399).
(2) Iminoaspartate => Quinolinate. Quinolinate + 2 H2O + Orthophosphate <=> Iminoaspartate + Glycerone phosphate (R04292, EC 2.5.1.72). Catalysed by quinolinate synthase: nadA (NMBM01240355_0400).
(3) Quinolinate => Nicotinate D-ribonucleotide. Nicotinate D-ribonucleotide + Diphosphate + CO2 <=> Quinolinate + 5-Phospho-alpha-D-ribose 1-diphosphate (R03348, EC 2.4.2.19). Catalysed by nicotinate-nucleotide pyrophosphorylase (carboxylating): nadC (NMBM01240355_0402).
(4) Nicotinate D-ribonucleotide <=> Deamino-NAD+. ATP + Nicotinate D-ribonucleotide <=> Diphosphate + Deamino-NAD+ (R03005, EC 2.7.7.18). Catalysed by nicotinate-nucleotide adenylyltransferase: nadD (NMBM01240355_1959).
(5) Deamino-NAD+ => NAD+. ATP + Deamino-NAD+ + Ammonia <=> AMP + Diphosphate + NAD+ (R00189, EC 6.3.1.5). Catalysed by NAD+ synthase: NMBM01240355_1298.

[Further reactions]
Succinate semialdehyde => Succinate. Succinate semialdehyde + NAD+ + H2O <=> Succinate + NADH + H+ (R00713, EC 1.2.1.16, 1.2.1.24). Catalysed by succinate-semialdehyde dehydrogenase / glutarate-semialdehyde dehydrogenase: NMBM01240355_1415; succinate-semialdehyde dehydrogenase: NMBM01240355_1287.
Succinate semialdehyde => Succinate. Succinate semialdehyde + NADP+ + H2O <=> Succinate + NADPH + H+ (R00714, EC 1.2.1.16, 1.2.1.79). Catalysed by succinate-semialdehyde dehydrogenase / glutarate-semialdehyde dehydrogenase: NMBM01240355_1415; succinate-semialdehyde dehydrogenase: NMBM01240355_1287.
Nicotinate D-ribonucleotide <=> Nicotinate. Nicotinate D-ribonucleotide + Diphosphate + ADP + Orthophosphate <=> Nicotinate + 5-Phospho-alpha-D-ribose 1-diphosphate + ATP + H2O + H+ (R01724, EC 6.3.4.21). Catalysed by nicotinate phosphoribosyltransferase: pncB (NMBM01240355_1428).
Nicotinate D-ribonucleotide => Nicotinate D-ribonucleoside. Nicotinate D-ribonucleotide + H2O <=> Nicotinate D-ribonucleoside + Orthophosphate (R03346, EC 3.1.3.5). Catalysed by 5'/3'-nucleotidase: surE (NMBM01240355_1412).
Nicotinamide => Nicotinate. Nicotinamide + H2O <=> Nicotinate + Ammonia (R01268, EC 3.5.1.19). Catalysed by nicotinamidase/pyrazinamidase: NMBM01240355_2091.
Nicotinamide D-ribonucleotide <=> NAD+. ATP + Nicotinamide D-ribonucleotide <=> Diphosphate + NAD+ (R00137, EC 2.7.7.18). Catalysed by nicotinate-nucleotide adenylyltransferase: nadD.
NAD+ => NADP+. ATP + NAD+ <=> ADP + NADP+ (R00104, EC 2.7.1.23). Catalysed by NAD+ kinase: NMBM01240355_0806.
NAD+ <=> NADP+. NADPH + NAD+ + H+ <=> NADP+ + NADH + H+ (R13176, EC 7.1.1.1). Catalysed by proton-translocating NAD(P)+ transhydrogenase subunit alpha: pntA (NMBM01240355_0975); proton-translocating NAD(P)+ transhydrogenase subunit beta: NMBM01240355_0973.
Nicotinamide D-ribonucleotide => Nicotinate D-ribonucleotide. Nicotinamide D-ribonucleotide + H2O <=> Nicotinate D-ribonucleotide + Ammonia (R02322, EC 3.5.1.42). Catalysed by nicotinamide-nucleotide amidase: NMBM01240355_0045.
Nicotinamide D-ribonucleotide => Nicotinamide-beta-riboside. Nicotinamide D-ribonucleotide + H2O <=> Nicotinamide-beta-riboside + Orthophosphate (R02323, EC 3.1.3.5). Catalysed by 5'/3'-nucleotidase: surE.

[Modules complete in this genome]
NAD biosynthesis, aspartate => quinolinate => NAD (M00115)
